# Candidatus Methylopumilus universalis MMS-RIV-57

Carbohydrate-active enzymes of this genome, by CAZy family (locus or protein name [GenBank protein]).
Taxonomy ID: 2588536
Lineage: cellular organisms; Bacteria; Pseudomonadati; Pseudomonadota; Betaproteobacteria; Nitrosomonadales; Methylophilaceae; Candidatus Methylopumilus
Glycoside Hydrolases (GH) in 4 proteins; GlycosylTransferases (GT) in 25 proteins; Polysaccharide Lyases (PL) in 1 proteins; Carbohydrate Esterases (CE) in 1 proteins; Carbohydrate-Binding Modules (CBM) in 1 proteins

GH3
  FIT97_02125 (NagZ) [QDC54562.1]
GH102
  FIT97_06225 [QDC55308.1]
GHnc
  FIT97_03525 (MltG) [QDC54819.1]
  FIT97_06100 [QDC55284.1]
GT2
  FIT97_03285 [QDC54774.1]
  FIT97_06540 [QDC55369.1]
  FIT97_04100 [QDC54919.1]
GT4
  FIT97_04040 [QDC54907.1]
  FIT97_04570 [QDC55003.1]
  FIT97_04110 [QDC54921.1]
  FIT97_04080 [QDC54915.1]
  FIT97_04600 [QDC55009.1]
  FIT97_04095 [QDC54918.1]
GT4+GT4
  FIT97_03370 [QDC54789.1]
GT9
  FIT97_04755 (WaaF) [QDC55036.1]
  FIT97_04775 (WaaC) [QDC55040.1]
  FIT97_04335 [QDC54963.1]
  FIT97_04225 [QDC54943.1]
GT19
  FIT97_03450 (LpxB) [QDC54804.1]
GT28
  FIT97_05415 (MurG) [QDC55159.1]
GT30
  FIT97_06275 [QDC55318.1]
GT41
  FIT97_03625 [QDC54836.1]
GT51
  FIT97_05910 (MtgA) [QDC55247.1]
  FIT97_05980 [QDC55260.1]
GT75
  FIT97_04125 [QDC54924.1]
GT104
  FIT97_02980 [QDC54717.1]
GT119
  FIT97_06095 (RodA) [QDC55283.1]
  FIT97_05420 (FtsW) [QDC55160.1]
GT121
  FIT97_04015 [QDC54902.1]
PL12
  FIT97_04045 [QDC54908.1]
CE11
  FIT97_05380 [QDC55152.1]
CBM50
  FIT97_02155 [QDC54566.1]